Organism: Dichomitus squalens. Proteins placed by automatic annotation (unreviewed entries).

Sub-pathway: dUMP from dCTP (dUTP route)
Step 2 of 2: dUTP diphosphatase (EC 3.6.1.23). Genes: BD310DRAFT_840501 (A0A4V2K5N5)
  dUTP + H2O = dUMP + diphosphate + H(+) [RHEA:10248]

Pathway: dUMP biosynthesis (pyrimidine metabolism) in Dichomitus squalens.
